Phytohormone action > jasmonic acid > perception and signal transduction > receptor complex > component COI
Cenchrus purpureus, MapMan bin assignment (PLAZA 5.0)

Identifier: 11.7.2.1.1
Parent bin: Phytohormone action > jasmonic acid > perception and signal transduction > receptor complex

Genes assigned to this bin (6):
GWHGAORA003160, GWHGAORA027045, GWHGAORA045479, GWHGAORA038108, GWHGAORA055396, GWHGAORA030889
